sucrose degradation V (sucrose alpha-glucosidase) in Hypericibacter adhaerens
Subsystem of Hypericibacter-adhaerens (paromita98/RECONSTRUCTION-OF-GENOME-SCALE-METABOLIC-MODEL), a genome-scale metabolic model of Hypericibacter adhaerens. It holds 9 reactions and 1 gene.

1. ATP:D-fructose 1-phosphotransferase (rxn00627_c0), EC 2.7.1.3
   ATP + D-Fructose → H+ + ADP + D-fructose-1-phosphate  (cytosol)
   KEGG R00866; MetaNetX MNXR100936

2. D-Fructose 1-phosphate D-glyceraldehyde-3-phosphate-lyase (rxn01870_c0), EC 4.1.2.13, 4.1.2.7
   D-fructose-1-phosphate ⇌ Glycerone-phosphate + D-Glyceraldehyde  (cytosol)
   KEGG R02568; MetaNetX MNXR99460

3. D-glyceraldehyde-3-phosphate aldose-ketose-isomerase (rxn00747_c0), EC 5.3.1.1
   Glyceraldehyde3-phosphate ⇌ Glycerone-phosphate  (cytosol)
   Genes: NZ_CP042582_1_2544143_2543394
   KEGG R01015; MetaNetX MNXR104918

4. D-fructose-1,6-bisphosphate D-glyceraldehyde-3-phosphate-lyase (glycerone-phosphate-forming) (rxn00786_c0), EC 4.1.2.13, 4.1.2.7
   D-fructose-1,6-bisphosphate ⇌ Glycerone-phosphate + Glyceraldehyde3-phosphate  (cytosol)
   KEGG R01068; MetaNetX MNXR99459

5. Sedoheptulose 1,7-bisphosphate D-glyceraldehyde-3-phosphate-lyase (rxn01334_c0), EC 4.1.2.13, 4.1.2.7
   Sedoheptulose 1,7-bisphosphate ⇌ Glycerone-phosphate + D-Erythrose4-phosphate  (cytosol)
   KEGG R01829; MetaNetX MNXR99461

6. beta-D-fructose-1,6-bisphosphate D-glyceraldehyde-3-phosphate-lyase (glycerone-phosphate-forming) (rxn15116_c0), EC 4.1.2.13, 4.1.2.7
   1,6-di-O-phosphonato-beta-D-fructofuranose ⇌ Glycerone-phosphate + Glyceraldehyde3-phosphate  (cytosol)

7. ATP:D-glyceraldehyde 3-phosphotransferase (rxn00780_c0), EC 2.7.1.28
   ATP + D-Glyceraldehyde → H+ + ADP + Glyceraldehyde3-phosphate  (cytosol)
   KEGG R01059; MetaNetX MNXR104940

8. ATP:sedoheptulose 1-phosphotransferase (rxn02703_c0), EC 2.7.1.3
   ATP + Volemulose → ADP + Sedoheptulose 1-phosphate  (cytosol)
   KEGG R03819; MetaNetX MNXR108451

9. ATP:sedoheptulose 1-phosphotransferase (rxn15430_c0), EC 2.7.1.3
   ATP + beta-D-Sedoheptulose → ADP + Sedoheptulose 1-phosphate  (cytosol)